farnesene biosynthesis

Organism: Solanum tuberosum
Source: PotatoCyc table of 20230103 (computationally predicted pathway/genome database)

Identifier: PWY-5725
Pathway class: Generation of Precursor Metabolites and Energy; Sesquiterpenoid Biosynthesis
Linked pathways: (2E,6E)-farnesyl diphosphate -> trans, trans-farnesyl diphosphate biosynthesis
Evidence in the reference record: experimental
References: PMID 15918888

Summary (from the reference record of this pathway):
Farnesenes are a group of closely related sesquiterpenoids and occur as α- and β- isomers. The α-farnesene can exist in four isomeric forms, (E,E)-α-farnesene, (E,Z), (Z,Z), and (Z,E)-α-farnesene, of these, the most abundant one is (E,E)-alpha;-farnesene. (E,E)-α-farnesene is produced by a number of plant tissues in response to herbivory, wounding, pathogen and general defense [PMID 15896363] and it is emitted as an attractant in codling moth and is a sex pheromone in mice [PMID 1798765]. There is also evidence for differential levels of α-farnesene emissions from the flowers of various ecotypes of Arabidopsis, but it is unclear whether this is the E,E or E,Z form of the compound [PMID 15918888]. (E)-β-farnesene is regarded as an alarm pheromone of aphids and wild potato (S. barthaultii) releases this compound from its trichomes as a defense against aphids. This compound can also be detected in the set of volatiles emitted from Arabidopsis flowers [PMID 15918888]. Biosynthesis of (E,E)-α-farnesene has been extensively studied in apples as they result in a serious physiological condition called scald, affecting the commercial aspects of fruit storage and saleability [PMID 14740213]. Accumulation of (E,E)-α-farnesene is in the the epidermal and hypodermal cell layers of fruits, and high levels are reported in the epicuticular coating of scald-susceptible apples during the first weeks of storage [PMID 14740213]. Farnesenes are synthesized via the mevalonate pathway I (eukaryotes and bacteria) through trans, trans-farnesyl diphosphate biosynthesis and the final rate limiting enzyme (farnesene synthase) converts (2E,6E)-farnesyl diphosphate into farnesene.

Reaction steps:
1. (2E,6E)-farnesyl diphosphate => (E,E)-α-farnesene + diphosphate (EC 4.2.3.46; RXN-8574)
   enzyme: (E,E)-α-farnesene synthase, encoded by Soltu.DM.02G019450, Soltu.DM.02G019460, Soltu.DM.02G019470, Soltu.DM.03G002240
2. (2E,6E)-farnesyl diphosphate => (E)-β-farnesene + diphosphate (EC 4.2.3.47; RXN-8422)
   enzyme: (E)-β-farnesene synthase, encoded by Soltu.DM.02G019470
3. (2E,6E)-farnesyl diphosphate => (Z,E)-α-farnesene + diphosphate (EC 4.2.3; RXN-8931)
   no enzyme is linked to this step in the database
   follows step 1

Genes (4): Soltu.DM.02G019450, Soltu.DM.02G019460, Soltu.DM.02G019470, Soltu.DM.03G002240
